Pathway: Cyanoamino acid metabolism - Brevibacterium flavum
KEGG pathway bfv00460
Organism: Brevibacterium flavum (Prokaryotes > Bacteria > Actinomycetota > Corynebacterium)
Genes are placed on KEGG's reference pathway by orthology. The organism may not use every step.
Class: Metabolism > Metabolism of other amino acids

## Reactions
L-Asparagine => L-Aspartate. L-Asparagine + H2O <=> L-Aspartate + Ammonia (R00485, EC 3.5.1.1). Catalysed by L-asparaginase: C628_10335.
3-Cyano-L-alanine => gamma-Glutamyl-beta-cyanoalanine. 3-Cyano-L-alanine + L-Glutamate <=> gamma-Glutamyl-beta-cyanoalanine + H2O (R03970, EC 2.3.2.2). Catalysed by gamma-glutamyltranspeptidase / glutathione hydrolase: C628_05260.
3-Aminopropiononitrile => gamma-Glutamyl-beta-aminopropiononitrile. 3-Aminopropiononitrile + L-Glutamate <=> gamma-Glutamyl-beta-aminopropiononitrile + H2O (R03971, EC 2.3.2.2). Catalysed by gamma-glutamyltranspeptidase / glutathione hydrolase: C628_05260.
Dhurrin => (S)-4-Hydroxymandelonitrile. Dhurrin + H2O <=> (S)-4-Hydroxymandelonitrile + beta-D-Glucose (R10035, EC 3.2.1.21). Catalysed by beta-glucosidase: C628_01790.
Glycine <=> L-Serine. 5,10-Methylenetetrahydrofolate + Glycine + H2O <=> Tetrahydrofolate + L-Serine (R00945, EC 2.1.2.1). Catalysed by glycine hydroxymethyltransferase: glyA (C628_05445).
Prunasin => Mandelonitrile. Prunasin + H2O <=> Mandelonitrile + D-Glucose (R02558, EC 3.2.1.21). Catalysed by beta-glucosidase: C628_01790.
Amygdalin => Prunasin. Prunasin + D-Glucose <=> Amygdalin + H2O (R02985, EC 3.2.1.21). Catalysed by beta-glucosidase: C628_01790.
Lotaustralin => (2R)-2-Hydroxy-2-methylbutanenitrile. Lotaustralin + H2O <=> (2R)-2-Hydroxy-2-methylbutanenitrile + beta-D-Glucose (R10039, EC 3.2.1.21). Catalysed by beta-glucosidase: C628_01790.
Linamarin => Acetone cyanohydrin. Linamarin + H2O <=> Acetone cyanohydrin + beta-D-Glucose (R10040, EC 3.2.1.21). Catalysed by beta-glucosidase: C628_01790.
